Dimethylallyl diphosphate biosynthesis in Sphaerotilus montanus

Class: Isoprenoid biosynthesis. Proteins placed by automatic annotation (unreviewed entries).

Sub-pathway: dimethylallyl diphosphate from (2E)-4-hydroxy-3-methylbutenyl diphosphate
Step 1 of 1: 4-hydroxy-3-methylbut-2-enyl diphosphate reductase (EC 1.17.7.4). Genes: ispH (BDD16_002502, A0A7Y9QXZ3)
  isopentenyl diphosphate + 2 oxidized [2Fe-2S]-[ferredoxin] + H2O = (2E)-4-hydroxy-3-methylbut-2-enyl diphosphate + 2 reduced [2Fe-2S]-[ferredoxin] + 2 H(+) [RHEA:24488]
  dimethylallyl diphosphate + 2 oxidized [2Fe-2S]-[ferredoxin] + H2O = (2E)-4-hydroxy-3-methylbut-2-enyl diphosphate + 2 reduced [2Fe-2S]-[ferredoxin] + 2 H(+) [RHEA:24825]
